Purine biosynthesis in Gluconobacter oxydans DSM 3504

Genome GCF_000583855.1 (Alphaproteobacteria); 17 of 20 orthologous groups present.

- PurF, Glutamine phosphoribosylpyrophosphate amidotransferase (COG0034; EC 2.4.2.14): GLS_RS08870 (WP_041111950.1, 479 aa)
  5-phospho-beta-D-ribosylamine + L-glutamate + diphosphate = 5-phospho-alpha-D-ribose 1-diphosphate + L-glutamine + H2O
- PurD, Phosphoribosylamine-glycine ligase (COG0151; EC 6.3.4.13): GLS_RS09310 (WP_041112016.1, 409 aa)
  5-phospho-beta-D-ribosylamine + glycine + ATP = N(1)-(5-phospho-beta-D-ribosyl)glycinamide + ADP + phosphate + H(+)
- PurN, Folate-dependent phosphoribosylglycinamide formyltransferase (COG0299; EC 2.1.2.2): GLS_RS10355 (WP_052327557.1, 210 aa)
  N(1)-(5-phospho-beta-D-ribosyl)glycinamide + (6R)-10-formyltetrahydrofolate = N(2)-formyl-N(1)-(5-phospho-beta-D-ribosyl)glycinamide + (6S)-5,6,7,8-tetrahydrofolate + H(+)
- PurU, Formyltetrahydrofolate hydrolase (COG0788; EC 3.5.1.10): GLS_RS11060 (WP_041112260.1, 292 aa)
  (6R)-10-formyltetrahydrofolate + H2O = (6S)-5,6,7,8-tetrahydrofolate + formate + H(+)
- PurL1, Phosphoribosylformylglycinamidine (FGAM) synthase, synthetase domain (COG0046; EC 6.3.5.3): GLS_RS12410 (WP_041112456.1, 734 aa)
  N(2)-formyl-N(1)-(5-phospho-beta-D-ribosyl)glycinamide + L-glutamine + ATP + H2O = 2-formamido-N(1)-(5-O-phospho-beta-D-ribosyl)acetamidine + L-glutamate + ADP + phosphate + H(+)
- PurL2, Phosphoribosylformylglycinamidine (FGAM) synthase, glutamine amidotransferase domain (COG0047; EC 6.3.5.3): GLS_RS12405 (WP_041112455.1, 233 aa)
  N(2)-formyl-N(1)-(5-phospho-beta-D-ribosyl)glycinamide + L-glutamine + ATP + H2O = 2-formamido-N(1)-(5-O-phospho-beta-D-ribosyl)acetamidine + L-glutamate + ADP + phosphate + H(+)
- PurS, Phosphoribosylformylglycinamidine (FGAM) synthase, PurS subunit (COG1828; EC 6.3.5.3): GLS_RS12395 (WP_041112453.1, 80 aa)
  N(2)-formyl-N(1)-(5-phospho-beta-D-ribosyl)glycinamide + L-glutamine + ATP + H2O = 2-formamido-N(1)-(5-O-phospho-beta-D-ribosyl)acetamidine + L-glutamate + ADP + phosphate + H(+)
- PurM, Phosphoribosylaminoimidazole (AIR) synthetase (COG0150; EC 6.3.3.1): GLS_RS10360 (WP_041112159.1, 357 aa)
  2-formamido-N(1)-(5-O-phospho-beta-D-ribosyl)acetamidine + ATP = 5-amino-1-(5-phospho-beta-D-ribosyl)imidazole + ADP + phosphate + H(+)
- PurK, Phosphoribosylaminoimidazole carboxylase (NCAIR synthetase) (COG0026; EC 6.3.4.18): GLS_RS12650 (WP_041112491.1, 373 aa)
  5-amino-1-(5-phospho-beta-D-ribosyl)imidazole + hydrogencarbonate + ATP = 5-carboxyamino-1-(5-phospho-D-ribosyl)imidazole + ADP + phosphate + 2 H(+)
- PurE, Phosphoribosylcarboxyaminoimidazole (NCAIR) mutase (COG0041; EC 5.4.99.18): GLS_RS12655 (WP_080691977.1, 174 aa)
  5-carboxyamino-1-(5-phospho-D-ribosyl)imidazole + H(+) = 5-amino-1-(5-phospho-D-ribosyl)imidazole-4-carboxylate
- PurC, Phosphoribosylaminoimidazole-succinocarboxamide (SAICAR) synthase (COG0152; EC 6.3.2.6): GLS_RS12390 (WP_011253803.1, 254 aa)
  5-amino-1-(5-phospho-D-ribosyl)imidazole-4-carboxylate + L-aspartate + ATP = (2S)-2-[5-amino-1-(5-phospho-beta-D-ribosyl)imidazole-4-carboxamido]succinate + ADP + phosphate + 2 H(+)
- PurB, Adenylosuccinate lyase (COG0015; EC 4.3.2.2): GLS_RS12385 (WP_041112452.1, 443 aa)
  (1) N(6)-(1,2-dicarboxyethyl)-AMP = fumarate + AMP. (2) (2S)-2-[5-amino-1-(5-phospho-beta-D-ribosyl)imidazole-4-carboxamido]succinate = 5-amino-1-(5-phospho-beta-D-ribosyl)imidazole-4-carboxamide + fumarate
- PurH, Phosphoribosylaminoimidazolecarboxamide formyltransferase (AICAR transformylase) (COG0138; EC 2.1.2.3): GLS_RS02250 (WP_041110894.1, 525 aa)
  (6R)-10-formyltetrahydrofolate + 5-amino-1-(5-phospho-beta-D-ribosyl)imidazole-4-carboxamide = 5-formamido-1-(5-phospho-D-ribosyl)imidazole-4-carboxamide + (6S)-5,6,7,8-tetrahydrofolate
- PurA, Adenylosuccinate synthase (COG0104; EC 6.3.4.4): GLS_RS07905 (WP_041111812.1, 429 aa)
  IMP + L-aspartate + GTP = N(6)-(1,2-dicarboxyethyl)-AMP + GDP + phosphate + 2 H(+)
- GuaB, IMP dehydrogenase/GMP reductase (COG0516; EC 1.1.1.205): GLS_RS12210 (WP_041112426.1, 497 aa)
  IMP + NAD(+) + H2O = XMP + NADH + H(+)
- GuaA1, GMP synthase, glutamine amidotransferase domain (COG0518; EC 6.3.5.2): GLS_RS10440 (WP_041112857.1, 533 aa)
  XMP + L-glutamine + ATP + H2O = GMP + L-glutamate + AMP + diphosphate + 2 H(+)
- GuaA2, GMP synthase, PP-ATPase domain/subunit (COG0519; EC 6.3.5.2): GLS_RS10440 (WP_041112857.1, 533 aa)
  XMP + L-glutamine + ATP + H2O = GMP + L-glutamate + AMP + diphosphate + 2 H(+)
Not found in this genome: PurT (COG0027), PurP (COG1759), PurO (COG3363)
